Galactose metabolism in Vireo altiloquus

Class: Carbohydrate metabolism. Proteins placed by automatic annotation (unreviewed entries).

Member: aldose 1-epimerase (EC 5.1.3.3). Genes: Galm (VIRALT_R11146, A0A7K5LF00)
  alpha-D-glucose = beta-D-glucose [RHEA:10264]
  alpha-D-galactose = beta-D-galactose [RHEA:28675]
Member: UDP-glucose--hexose-1-phosphate uridylyltransferase (EC 2.7.7.12). Genes: Galt (VIRALT_R10398, A0A7K5KXY5)
  alpha-D-galactose 1-phosphate + UDP-alpha-D-glucose = alpha-D-glucose 1-phosphate + UDP-alpha-D-galactose [RHEA:13989]
Member: UDP-glucose 4-epimerase (EC 5.1.3.2); UDP-N-acetylglucosamine 4-epimerase (EC 5.1.3.7). Genes: Gale (VIRALT_R03177, A0A7K5LIX9)
  UDP-alpha-D-glucose = UDP-alpha-D-galactose [RHEA:22168]
  UDP-N-acetyl-alpha-D-glucosamine = UDP-N-acetyl-alpha-D-galactosamine [RHEA:20517]
